Thiamine diphosphate biosynthesis in Paramesorhizobium deserti

Class: Cofactor biosynthesis. Proteins placed by automatic annotation (unreviewed entries).

Sub-pathway: thiamine phosphate from 4-amino-2-methyl-5-diphosphomethylpyrimidine and 4-methyl-5-(2-phosphoethyl)-thiazole
Step 1 of 1: thiamine phosphate synthase (EC 2.5.1.3). Genes: ATN84_03155 (A0A135HZZ2)
  4-methyl-5-(2-phosphooxyethyl)-thiazole + 4-amino-2-methyl-5-(diphosphooxymethyl)pyrimidine + H(+) = thiamine phosphate + diphosphate [RHEA:22328]
  2-[(2R,5Z)-2-carboxy-4-methylthiazol-5(2H)-ylidene]ethyl phosphate + 4-amino-2-methyl-5-(diphosphooxymethyl)pyrimidine + 2 H(+) = thiamine phosphate + CO2 + diphosphate [RHEA:47844]
  2-(2-carboxy-4-methylthiazol-5-yl)ethyl phosphate + 4-amino-2-methyl-5-(diphosphooxymethyl)pyrimidine + 2 H(+) = thiamine phosphate + CO2 + diphosphate [RHEA:47848]

Not placed at a step:
Member: phosphomethylpyrimidine synthase (EC 4.1.99.17). Genes: thiC (ATN84_02985, A0A135HZW7)
  5-amino-1-(5-phospho-beta-D-ribosyl)imidazole + S-adenosyl-L-methionine = 4-amino-2-methyl-5-(phosphooxymethyl)pyrimidine + CO + 5'-deoxyadenosine + formate + L-methionine + 3 H(+) [RHEA:24840]
Member: thiazole synthase (EC 2.8.1.10). Genes: thiG (ATN84_03150, A0A135I021)
  [ThiS sulfur-carrier protein]-C-terminal-Gly-aminoethanethioate + 2-iminoacetate + 1-deoxy-D-xylulose 5-phosphate = [ThiS sulfur-carrier protein]-C-terminal Gly-Gly + 2-[(2R,5Z)-2-carboxy-4-methylthiazol-5(2H)-ylidene]ethyl phosphate + 2 H2O + H(+) [RHEA:26297]
Member: aminopyrimidine aminohydrolase (EC 3.5.99.2). Genes: ATN84_03170 (A0A135I018)
  4-amino-5-aminomethyl-2-methylpyrimidine + H2O = 4-amino-5-hydroxymethyl-2-methylpyrimidine + NH4(+) [RHEA:31799]
  thiamine + H2O = 5-(2-hydroxyethyl)-4-methylthiazole + 4-amino-5-hydroxymethyl-2-methylpyrimidine + H(+) [RHEA:17509]
Other members. Genes: ATN84_03135 (A0A135HZY8), ATN84_03140 (A0A135I008)
